Glycerophospholipid metabolism in Aidingimonas halophila DSM 19219 (part 2 of 2)
Subsystem of EMBL GEMs Aidingimonas halophila DSM 19219, a genome-scale metabolic model of Aidingimonas halophila DSM 19219. It holds 175 reactions and 25 genes.
The model file names no subsystems; reactions are grouped by the subsystem or pathway that their identifiers have in BiGG, VMH, KEGG or MetaCyc, so a group may be only a fragment of its pathway.

reaction | equation | compartment | EC | gene rule | PMID
Glycerophosphodiester phosphodiesterase (Glycerophosphocholine) | Sn-Glycero-3-phosphocholine + H2O => Choline + Glycerol 3-phosphate + H+ | cytosol | 3.1.4.46 | WP_092569523.1 or WP_092571095.1 or WP_092571382.1 | -
Glycerol-3-phosphate acyltransferase (C12:0) | Dodecanoyl-ACP (n-C12:0ACP) + Glycerol 3-phosphate => 1-dodecanoyl-sn-glycerol 3-phosphate + Acyl carrier protein | cytosol | 2.3.1.15 | WP_092568286.1 | -
Glycerol-3-phosphate acyltransferase (C16:0) | Glycerol 3-phosphate + Palmitoyl-ACP (n-C16:0ACP) => 1-hexadecanoyl-sn-glycerol 3-phosphate + Acyl carrier protein | cytosol | 2.3.1.15 | WP_092568286.1 | -
Glycerol-3-phosphate acyltransferase (C16:1) | Glycerol 3-phosphate + Cis-hexadec-9-enoyl-[acyl-carrier protein] (n-C16:1) => 1-hexadec-9-enoyl-sn-glycerol 3-phosphate + Acyl carrier protein | cytosol | 2.3.1.15 | WP_092568286.1 | -
Glycerol-3-phosphate acyltransferase (C18:0) | Glycerol 3-phosphate + Octadecanoyl-ACP (n-C18:0ACP) => 1-octadecanoyl-sn-glycerol 3-phosphate + Acyl carrier protein | cytosol | 2.3.1.15 | WP_092568286.1 | -
Glycerol-3-phosphate acyltransferase (C18:1) | Glycerol 3-phosphate + Cis-octadec-11-enoyl-[acyl-carrier protein] (n-C18:1) => 1-octadec-11-enoyl-sn-glycerol 3-phosphate + Acyl carrier protein | cytosol | 2.3.1.15 | WP_092568286.1 | -
Glycerol-3-phosphate dehydrogenase (NAD) | Glycerol 3-phosphate + Nicotinamide adenine dinucleotide <=> Dihydroxyacetone phosphate + H+ + Nicotinamide adenine dinucleotide - reduced | cytosol | 1.1.1.94 | WP_092569483.1 or WP_092569636.1 | -
Glycerophosphodiester phosphodiesterase (Glycerophosphoethanolamine) | Sn-Glycero-3-phosphoethanolamine + H2O => Ethanolamine + Glycerol 3-phosphate + H+ | cytosol | 3.1.4.46 | WP_092569523.1 or WP_092571095.1 or WP_092571382.1 | -
Glycerophosphodiester phosphodiesterase (Glycerophosphoserine) | Glycerophosphoserine + H2O => Glycerol 3-phosphate + H+ + L-Serine | cytosol | 3.1.4.46 | WP_092569523.1 or WP_092571095.1 or WP_092571382.1 | -
Glycerophosphodiester phosphodiesterase (Glycerophosphoglycerol) | Glycerophosphoglycerol + H2O => Glycerol + Glycerol 3-phosphate + H+ | cytosol | 3.1.4.46 | WP_092569523.1 or WP_092571095.1 or WP_092571382.1 | -
Glycerophosphodiester phosphodiesterase (Glycerophosphoinositol) | Sn-Glycero-3-phospho-1-inositol + H2O => Glycerol 3-phosphate + H+ + Myo-Inositol | cytosol | 3.1.4.44 | WP_092569523.1 or WP_092571095.1 or WP_092571382.1 | -
Phosphatidylglycerol phosphate phosphatase (periplasm, n-C14:0) | H2O + Phosphatidylglycerophosphate (didodecanoyl, n-C12:0) => Phosphatidylglycerol (didodecanoyl, n-C12:0) + Phosphate | periplasm | 3.1.3.27 | WP_092567831.1 or WP_092571085.1 | -
Cardiolipin synthase (periplasmic, n-C12:0) | 2 Phosphatidylglycerol (didodecanoyl, n-C12:0) <=> Cardiolipin (tetradodecanoyl, n-C12:0) + Glycerol | periplasm | - | WP_092568570.1 or WP_092569833.1 | -
Cardiolipin hydrolase (periplasm, n-C12:0) | Cardiolipin (tetradodecanoyl, n-C12:0) + H2O => H+ + 1,2-didodecanoyl-sn-glycerol 3-phosphate + Phosphatidylglycerol (didodecanoyl, n-C12:0) | periplasm | - | - | -
Phospholipase A2 (phosphatidate, n-C12:0) (periplasm) | H2O + 1,2-didodecanoyl-sn-glycerol 3-phosphate => 1-dodecanoyl-sn-glycerol 3-phosphate + Dodecanoate (n-C12:0) + H+ | periplasm | 3.1.1.4 | WP_092571003.1 | -
Lysophospholipase L1 (2-acylglycerophosphotidate, n-C12:0) (periplasm) | 1-dodecanoyl-sn-glycerol 3-phosphate + H2O => Dodecanoate (n-C12:0) + Glycerol 3-phosphate + H+ | periplasm | 3.1.1.5 | WP_092567846.1 | -
Phospholipase A1 (phosphatidylglycerol, n-C12:0) (periplasm) | H2O + Phosphatidylglycerol (didodecanoyl, n-C12:0) => 2-Acyl-sn-glycero-3-phosphoglycerol (n-C12:0) + Dodecanoate (n-C12:0) + H+ | periplasm | - | WP_092571003.1 | -
Phospholipase A2 (phosphatidylglycerol, n-C12:0) (periplasm) | H2O + Phosphatidylglycerol (didodecanoyl, n-C12:0) => 1-Acyl-sn-glycero-3-phosphoglycerol (n-C12:0) + Dodecanoate (n-C12:0) + H+ | periplasm | - | WP_092571003.1 | -
Lysophospholipase L1 (2-acylglycerophosphoglycerol, n-C12:0) (periplasm) | 1-Acyl-sn-glycero-3-phosphoglycerol (n-C12:0) + H2O => Dodecanoate (n-C12:0) + Glycerophosphoglycerol + H+ | periplasm | - | WP_092567846.1 | -
Cardiolipin synthase (periplasmic, n-C16:0) | 2 Phosphatidylglycerol (dihexadecanoyl, n-C16:0) <=> Cardiolipin (tetrahexadecanoyl, n-C16:0) + Glycerol | periplasm | - | WP_092568570.1 or WP_092569833.1 | -
Cardiolipin hydrolase (periplasm, n-C16:0) | Cardiolipin (tetrahexadecanoyl, n-C16:0) + H2O => H+ + 1,2-dihexadecanoyl-sn-glycerol 3-phosphate + Phosphatidylglycerol (dihexadecanoyl, n-C16:0) | periplasm | - | - | -
Phospholipase A2 (phosphatidate, n-C16:0) (periplasm) | H2O + 1,2-dihexadecanoyl-sn-glycerol 3-phosphate => 1-hexadecanoyl-sn-glycerol 3-phosphate + H+ + Hexadecanoate (n-C16:0) | periplasm | 3.1.1.4 | WP_092571003.1 | -
Lysophospholipase L1 (2-acylglycerophosphotidate, n-C16:0) (periplasm) | 1-hexadecanoyl-sn-glycerol 3-phosphate + H2O => Glycerol 3-phosphate + H+ + Hexadecanoate (n-C16:0) | periplasm | 3.1.1.5 | WP_092567846.1 | -
Phospholipase A1 (phosphatidylglycerol, n-C16:0) (periplasm) | H2O + Phosphatidylglycerol (dihexadecanoyl, n-C16:0) => 2-Acyl-sn-glycero-3-phosphoglycerol (n-C16:0) + H+ + Hexadecanoate (n-C16:0) | periplasm | - | WP_092571003.1 | -
Phospholipase A2 (phosphatidylglycerol, n-C16:0) (periplasm) | H2O + Phosphatidylglycerol (dihexadecanoyl, n-C16:0) => 1-Acyl-sn-glycero-3-phosphoglycerol (n-C16:0) + H+ + Hexadecanoate (n-C16:0) | periplasm | - | WP_092571003.1 | -
Lysophospholipase L1 (2-acylglycerophosphoglycerol, n-C16:0) (periplasm) | 1-Acyl-sn-glycero-3-phosphoglycerol (n-C16:0) + H2O => Glycerophosphoglycerol + H+ + Hexadecanoate (n-C16:0) | periplasm | - | WP_092567846.1 | -
Cardiolipin synthase (periplasmic, n-C16:1) | 2 Phosphatidylglycerol (dihexadec-9-enoyl, n-C16:1) <=> Cardiolipin (tetrahexadec-9-enoyl, n-C16:1) + Glycerol | periplasm | - | WP_092568570.1 or WP_092569833.1 | -
Cardiolipin hydrolase (periplasm, n-C16:1) | Cardiolipin (tetrahexadec-9-enoyl, n-C16:1) + H2O => H+ + 1,2-dihexadec-9-enoyl-sn-glycerol 3-phosphate + Phosphatidylglycerol (dihexadec-9-enoyl, n-C16:1) | periplasm | - | - | -
Phospholipase A2 (phosphatidate, n-C16:1) (periplasm) | H2O + 1,2-dihexadec-9-enoyl-sn-glycerol 3-phosphate => 1-hexadec-9-enoyl-sn-glycerol 3-phosphate + H+ + Hexadecenoate (n-C16:1) | periplasm | - | WP_092571003.1 | -
Lysophospholipase L1 (2-acylglycerophosphotidate, n-C16:1) (periplasm) | 1-hexadec-9-enoyl-sn-glycerol 3-phosphate + H2O => Glycerol 3-phosphate + H+ + Hexadecenoate (n-C16:1) | periplasm | - | WP_092567846.1 | -
Phospholipase A1 (phosphatidylglycerol, n-C16:1) (periplasm) | H2O + Phosphatidylglycerol (dihexadec-9-enoyl, n-C16:1) => 2-Acyl-sn-glycero-3-phosphoglycerol (n-C16:1) + H+ + Hexadecenoate (n-C16:1) | periplasm | - | WP_092571003.1 | -
Phospholipase A2 (phosphatidylglycerol, n-C16:1) (periplasm) | H2O + Phosphatidylglycerol (dihexadec-9-enoyl, n-C16:1) => 1-Acyl-sn-glycero-3-phosphoglycerol (n-C16:1) + H+ + Hexadecenoate (n-C16:1) | periplasm | - | WP_092571003.1 | -
Lysophospholipase L1 (2-acylglycerophosphoglycerol, n-C16:1) (periplasm) | 1-Acyl-sn-glycero-3-phosphoglycerol (n-C16:1) + H2O => Glycerophosphoglycerol + H+ + Hexadecenoate (n-C16:1) | periplasm | - | WP_092567846.1 | -
Cardiolipin synthase (periplasmic, n-C18:0) | 2 Phosphatidylglycerol (dioctadecanoyl, n-C18:0) <=> Cardiolipin (tetraoctadecanoyl, n-C18:0) + Glycerol | periplasm | - | WP_092568570.1 or WP_092569833.1 | -
Cardiolipin hydrolase (periplasm, n-C18:0) | Cardiolipin (tetraoctadecanoyl, n-C18:0) + H2O => H+ + 1,2-dioctadecanoyl-sn-glycerol 3-phosphate + Phosphatidylglycerol (dioctadecanoyl, n-C18:0) | periplasm | - | - | -
Phospholipase A2 (phosphatidate, n-C18:0) (periplasm) | H2O + 1,2-dioctadecanoyl-sn-glycerol 3-phosphate => 1-octadecanoyl-sn-glycerol 3-phosphate + H+ + Octadecanoate (n-C18:0) | periplasm | 3.1.1.4 | WP_092571003.1 | -
Lysophospholipase L1 (2-acylglycerophosphotidate, n-C18:0) (periplasm) | 1-octadecanoyl-sn-glycerol 3-phosphate + H2O => Glycerol 3-phosphate + H+ + Octadecanoate (n-C18:0) | periplasm | 3.1.1.5 | WP_092567846.1 | -
Phospholipase A1 (phosphatidylglycerol, n-C18:0) (periplasm) | H2O + Phosphatidylglycerol (dioctadecanoyl, n-C18:0) => 2-Acyl-sn-glycero-3-phosphoglycerol (n-C18:0) + H+ + Octadecanoate (n-C18:0) | periplasm | - | WP_092571003.1 | -
Phospholipase A2 (phosphatidylglycerol, n-C18:0) (periplasm) | H2O + Phosphatidylglycerol (dioctadecanoyl, n-C18:0) => 1-Acyl-sn-glycero-3-phosphoglycerol (n-C18:0) + H+ + Octadecanoate (n-C18:0) | periplasm | - | WP_092571003.1 | -
Lysophospholipase L1 (2-acylglycerophosphoglycerol, n-C18:0) (periplasm) | 1-Acyl-sn-glycero-3-phosphoglycerol (n-C18:0) + H2O => Glycerophosphoglycerol + H+ + Octadecanoate (n-C18:0) | periplasm | - | WP_092567846.1 | -
Cardiolipin synthase (periplasmic, n-C18:1) | 2 Phosphatidylglycerol (dioctadec-11-enoyl, n-C18:1) <=> Cardiolipin (tetraoctadec-11-enoyl, n-C18:1) + Glycerol | periplasm | - | WP_092568570.1 or WP_092569833.1 | -
Cardiolipin hydrolase (periplasm, n-C18:1) | Cardiolipin (tetraoctadec-11-enoyl, n-C18:1) + H2O => H+ + 1,2-dioctadec-11-enoyl-sn-glycerol 3-phosphate + Phosphatidylglycerol (dioctadec-11-enoyl, n-C18:1) | periplasm | - | - | -
Phospholipase A2 (phosphatidate, n-C18:1) (periplasm) | H2O + 1,2-dioctadec-11-enoyl-sn-glycerol 3-phosphate => 1-octadec-11-enoyl-sn-glycerol 3-phosphate + H+ + Octadecenoate (n-C18:1) | periplasm | - | WP_092571003.1 | -
Lysophospholipase L1 (2-acylglycerophosphotidate, n-C18:1) (periplasm) | 1-octadec-11-enoyl-sn-glycerol 3-phosphate + H2O => Glycerol 3-phosphate + H+ + Octadecenoate (n-C18:1) | periplasm | - | WP_092567846.1 | -
Phospholipase A1 (phosphatidylglycerol, n-C18:1) (periplasm) | H2O + Phosphatidylglycerol (dioctadec-11-enoyl, n-C18:1) => 2-Acyl-sn-glycero-3-phosphoglycerol (n-C18:1) + H+ + Octadecenoate (n-C18:1) | periplasm | - | WP_092571003.1 | -
Phospholipase A2 (phosphatidylglycerol, n-C18:1) (periplasm) | H2O + Phosphatidylglycerol (dioctadec-11-enoyl, n-C18:1) => 1-Acyl-sn-glycero-3-phosphoglycerol (n-C18:1) + H+ + Octadecenoate (n-C18:1) | periplasm | - | WP_092571003.1 | -
Lysophospholipase L1 (2-acylglycerophosphoglycerol, n-C18:1) (periplasm) | 1-Acyl-sn-glycero-3-phosphoglycerol (n-C18:1) + H2O => Glycerophosphoglycerol + H+ + Octadecenoate (n-C18:1) | periplasm | - | WP_092567846.1 | -
Phosphatidylglycerol phosphate phosphatase (periplasm, n-C14:0) | H2O + Phosphatidylglycerophosphate (ditetradecanoyl, n-C14:0) => Phosphatidylglycerol (ditetradecanoyl, n-C14:0) + Phosphate | periplasm | - | WP_092567831.1 or WP_092571085.1 | -
Phospholipase A1 (phosphatidylglycerol, n-C14:0) (periplasm) | H2O + Phosphatidylglycerol (ditetradecanoyl, n-C14:0) => 2-Acyl-sn-glycero-3-phosphoglycerol (n-C14:0) + H+ + Tetradecanoate (n-C14:0) | periplasm | - | WP_092571003.1 | -
Phospholipase A2 (phosphatidylglycerol, n-C14:0) (periplasm) | H2O + Phosphatidylglycerol (ditetradecanoyl, n-C14:0) => 1-Acyl-sn-glycero-3-phosphoglycerol (n-C14:0) + H+ + Tetradecanoate (n-C14:0) | periplasm | - | WP_092571003.1 | -
Lysophospholipase L1 (2-acylglycerophosphoglycerol, n-C14:0) (periplasm) | 1-Acyl-sn-glycero-3-phosphoglycerol (n-C14:0) + H2O => Glycerophosphoglycerol + H+ + Tetradecanoate (n-C14:0) | periplasm | - | WP_092567846.1 | -
Phosphatidylglycerol phosphate phosphatase (periplasm, n-C14:1) | H2O + Phosphatidylglycerophosphate (ditetradec-7-enoyl, n-C14:1) => Phosphatidylglycerol (ditetradec-7-enoyl, n-C14:1) + Phosphate | periplasm | - | WP_092567831.1 or WP_092571085.1 | -
Phospholipase A1 (phosphatidylglycerol, n-C14:1) (periplasm) | H2O + Phosphatidylglycerol (ditetradec-7-enoyl, n-C14:1) => 2-Acyl-sn-glycero-3-phosphoglycerol (n-C14:1) + H+ + Tetradecenoate (n-C14:1) | periplasm | - | WP_092571003.1 | -
Phospholipase A2 (phosphatidylglycerol, n-C14:1) (periplasm) | H2O + Phosphatidylglycerol (ditetradec-7-enoyl, n-C14:1) => 1-Acyl-sn-glycero-3-phosphoglycerol (n-C14:1) + H+ + Tetradecenoate (n-C14:1) | periplasm | - | WP_092571003.1 | -
Lysophospholipase L1 (2-acylglycerophosphoglycerol, n-C14:1) (periplasm) | 1-Acyl-sn-glycero-3-phosphoglycerol (n-C14:1) + H2O => Glycerophosphoglycerol + H+ + Tetradecenoate (n-C14:1) | periplasm | - | WP_092567846.1 | -
Phosphatidylglycerol phosphate phosphatase (periplasm, n-C16:0) | H2O + Phosphatidylglycerophosphate (dihexadecanoyl, n-C16:0) => Phosphatidylglycerol (dihexadecanoyl, n-C16:0) + Phosphate | periplasm | 3.1.3.27 | WP_092567831.1 or WP_092571085.1 | -
Phosphatidylglycerol phosphate phosphatase (periplasm, n-C16:1) | H2O + Phosphatidylglycerophosphate (dihexadec-9-enoyl, n-C16:1) => Phosphatidylglycerol (dihexadec-9-enoyl, n-C16:1) + Phosphate | periplasm | 3.1.3.27 | WP_092567831.1 or WP_092571085.1 | -
Phosphatidylglycerol phosphate phosphatase (periplasm, n-C18:0) | H2O + Phosphatidylglycerophosphate (dioctadecanoyl, n-C18:0) => Phosphatidylglycerol (dioctadecanoyl, n-C18:0) + Phosphate | periplasm | 3.1.3.27 | WP_092567831.1 or WP_092571085.1 | -
Phosphatidylglycerol phosphate phosphatase (periplasm, n-C18:1) | H2O + Phosphatidylglycerophosphate (dioctadec-11-enoyl, n-C18:1) => Phosphatidylglycerol (dioctadec-11-enoyl, n-C18:1) + Phosphate | periplasm | 3.1.3.27 | WP_092567831.1 or WP_092571085.1 | -
Phospholipase A1 (phosphatidylethanolamine, n-C12:0) (periplasm) | H2O + Phosphatidylethanolamine (didodecanoyl, n-C12:0) => 2-Acyl-sn-glycero-3-phosphoethanolamine (n-C12:0) + Dodecanoate (n-C12:0) + H+ | periplasm | - | WP_092571003.1 | -
Phospholipase A1 (phosphatidylethanolamine, n-C14:0) (periplasm) | H2O + Phosphatidylethanolamine (ditetradecanoyl, n-C14:0) => 2-Acyl-sn-glycero-3-phosphoethanolamine (n-C14:0) + H+ + Tetradecanoate (n-C14:0) | periplasm | - | WP_092571003.1 | -
Phospholipase A1 (phosphatidylethanolamine, n-C14:1) (periplasm) | H2O + Phosphatidylethanolamine (ditetradec-7-enoyl, n-C14:1) => 2-Acyl-sn-glycero-3-phosphoethanolamine (n-C14:1) + H+ + Tetradecenoate (n-C14:1) | periplasm | - | WP_092571003.1 | -
Phospholipase A1 (phosphatidylethanolamine, n-C16:0) (periplasm) | H2O + Phosphatidylethanolamine (dihexadecanoyl, n-C16:0) => 2-Acyl-sn-glycero-3-phosphoethanolamine (n-C16:0) + H+ + Hexadecanoate (n-C16:0) | periplasm | 3.1.1.32 | WP_092571003.1 | -
Phospholipase A1 (phosphatidylethanolamine, n-C16:1) (periplasm) | H2O + Phosphatidylethanolamine (dihexadec-9enoyl, n-C16:1) => 2-Acyl-sn-glycero-3-phosphoethanolamine (n-C16:1) + H+ + Hexadecenoate (n-C16:1) | periplasm | - | WP_092571003.1 | -
Phospholipase A1 (phosphatidylethanolamine, n-C18:0) (periplasm) | H2O + Phosphatidylethanolamine (dioctadecanoyl, n-C18:0) => 2-Acyl-sn-glycero-3-phosphoethanolamine (n-C18:0) + H+ + Octadecanoate (n-C18:0) | periplasm | 3.1.1.32 | WP_092571003.1 | -
Phospholipase A1 (phosphatidylethanolamine, n-C18:1) (periplasm) | H2O + Phosphatidylethanolamine (dioctadec-11-enoyl, n-C18:1) => 2-Acyl-sn-glycero-3-phosphoethanolamine (n-C18:1) + H+ + Octadecenoate (n-C18:1) | periplasm | - | WP_092571003.1 | -
Phospholipase A2 (phosphatidate, n-C14:0) (periplasm) | H2O + 1,2-ditetradecanoyl-sn-glycerol 3-phosphate => 1-tetradecanoyl-sn-glycerol 3-phosphate + H+ + Tetradecanoate (n-C14:0) | periplasm | 3.1.1.4 | WP_092571003.1 | -
Lysophospholipase L1 (2-acylglycerophosphotidate, n-C14:0) (periplasm) | 1-tetradecanoyl-sn-glycerol 3-phosphate + H2O => Glycerol 3-phosphate + H+ + Tetradecanoate (n-C14:0) | periplasm | 3.1.1.5 | WP_092567846.1 | -
Phospholipase A2 (phosphatidate, n-C14:1) (periplasm) | H2O + 1,2-ditetradec-7-enoyl-sn-glycerol 3-phosphate => 1-tetradec-7-enoyl-sn-glycerol 3-phosphate + H+ + Tetradecenoate (n-C14:1) | periplasm | 3.1.1.4 | WP_092571003.1 | -
Lysophospholipase L1 (2-acylglycerophosphotidate, n-C14:1) (periplasm) | 1-tetradec-7-enoyl-sn-glycerol 3-phosphate + H2O => Glycerol 3-phosphate + H+ + Tetradecenoate (n-C14:1) | periplasm | 3.1.1.5 | WP_092567846.1 | -
Phospholipase A2 (phosphatidylethanolamine, n-C12:0) (periplasm) | H2O + Phosphatidylethanolamine (didodecanoyl, n-C12:0) => 1-Acyl-sn-glycero-3-phosphoethanolamine (n-C12:0) + Dodecanoate (n-C12:0) + H+ | periplasm | - | WP_092571003.1 | -
Lysophospholipase L1 (2-acylglycerophosphoethanolamine, n-C12:0) (periplasm) | 1-Acyl-sn-glycero-3-phosphoethanolamine (n-C12:0) + H2O => Dodecanoate (n-C12:0) + Sn-Glycero-3-phosphoethanolamine + H+ | periplasm | - | WP_092567846.1 | -
Phospholipase A2 (phosphatidylethanolamine, n-C14:0) (periplasm) | H2O + Phosphatidylethanolamine (ditetradecanoyl, n-C14:0) => 1-Acyl-sn-glycero-3-phosphoethanolamine (n-C14:0) + H+ + Tetradecanoate (n-C14:0) | periplasm | - | WP_092571003.1 | -
Lysophospholipase L1 (2-acylglycerophosphoethanolamine, n-C14:0) (periplasm) | 1-Acyl-sn-glycero-3-phosphoethanolamine (n-C14:0) + H2O => Sn-Glycero-3-phosphoethanolamine + H+ + Tetradecanoate (n-C14:0) | periplasm | - | WP_092567846.1 | -
Phospholipase A2 (phosphatidylethanolamine, n-C14:1) (periplasm) | H2O + Phosphatidylethanolamine (ditetradec-7-enoyl, n-C14:1) => 1-Acyl-sn-glycero-3-phosphoethanolamine (n-C14:1) + H+ + Tetradecenoate (n-C14:1) | periplasm | - | WP_092571003.1 | -
Lysophospholipase L1 (2-acylglycerophosphoethanolamine, n-C14:1) (periplasm) | 1-Acyl-sn-glycero-3-phosphoethanolamine (n-C14:1) + H2O => Sn-Glycero-3-phosphoethanolamine + H+ + Tetradecenoate (n-C14:1) | periplasm | - | WP_092567846.1 | -
Phospholipase A2 (phosphatidylethanolamine, n-C16:0) (periplasm) | H2O + Phosphatidylethanolamine (dihexadecanoyl, n-C16:0) => 1-Acyl-sn-glycero-3-phosphoethanolamine (n-C16:0) + H+ + Hexadecanoate (n-C16:0) | periplasm | - | WP_092571003.1 | -
Lysophospholipase L1 (2-acylglycerophosphoethanolamine, n-C16:0) (periplasm) | 1-Acyl-sn-glycero-3-phosphoethanolamine (n-C16:0) + H2O => Sn-Glycero-3-phosphoethanolamine + H+ + Hexadecanoate (n-C16:0) | periplasm | - | WP_092567846.1 | -
Phospholipase A2 (phosphatidylethanolamine, n-C16:1) (periplasm) | H2O + Phosphatidylethanolamine (dihexadec-9enoyl, n-C16:1) => 1-Acyl-sn-glycero-3-phosphoethanolamine (n-C16:1) + H+ + Hexadecenoate (n-C16:1) | periplasm | - | WP_092571003.1 | -
Lysophospholipase L1 (2-acylglycerophosphoethanolamine, n-C16:1) (periplasm) | 1-Acyl-sn-glycero-3-phosphoethanolamine (n-C16:1) + H2O => Sn-Glycero-3-phosphoethanolamine + H+ + Hexadecenoate (n-C16:1) | periplasm | - | WP_092567846.1 | -
Phospholipase A2 (phosphatidylethanolamine, n-C18:0) (periplasm) | H2O + Phosphatidylethanolamine (dioctadecanoyl, n-C18:0) => 1-Acyl-sn-glycero-3-phosphoethanolamine (n-C18:0) + H+ + Octadecanoate (n-C18:0) | periplasm | - | WP_092571003.1 | -
Lysophospholipase L1 (2-acylglycerophosphoethanolamine, n-C18:0) (periplasm) | 1-Acyl-sn-glycero-3-phosphoethanolamine (n-C18:0) + H2O => Sn-Glycero-3-phosphoethanolamine + H+ + Octadecanoate (n-C18:0) | periplasm | - | WP_092567846.1 | -
Phospholipase A2 (phosphatidylethanolamine, n-C18:1) (periplasm) | H2O + Phosphatidylethanolamine (dioctadec-11-enoyl, n-C18:1) => 1-Acyl-sn-glycero-3-phosphoethanolamine (n-C18:1) + H+ + Octadecenoate (n-C18:1) | periplasm | - | WP_092571003.1 | -
Lysophospholipase L1 (2-acylglycerophosphoethanolamine, n-C18:1) (periplasm) | 1-Acyl-sn-glycero-3-phosphoethanolamine (n-C18:1) + H2O => Sn-Glycero-3-phosphoethanolamine + H+ + Octadecenoate (n-C18:1) | periplasm | - | WP_092567846.1 | -